Gut microbiome atlas model msp_0199: Pantothenate and CoA biosynthesis
Organism: Muribaculaceae bacterium sp6 (metagenomic species pangenome msp_0199)
12 reactions.
The model file names no subsystems; reactions are grouped by the subsystem or pathway that their identifiers have in BiGG, VMH, KEGG or MetaCyc, so a group may be only a fragment of its pathway.

- 2 Pyruvate + H+ → CO2 + ALCTT in the cytosol. 2-Acetolactate pyruvate-lyase (carboxylating) (EC 2.2.1.6, 4.1.3.18), no gene assigned.
- NADPH + H+ + ALCTT → NADP + 2,3-Dihydroxy-isovalerate in the cytosol. 2,3-Dihydroxy-3-methylbutanoate:NADP+ oxidoreductase (isomerizing) (EC 1.1.1.86), no gene assigned.
- 2,3-Dihydroxy-isovalerate → H2O + 3-Methyl-2-oxobutanoate in the cytosol. 2,3-Dihydroxy-3-methylbutanoate hydro-lyase (EC 4.2.1.9), no gene assigned.
- H2O + 3-Methyl-2-oxobutanoate + 5-10-Methylenetetrahydrofolate ⇌ Tetrahydrofolate + 2-Dehydropantoate in the cytosol. 5,10-Methylenetetrahydrofolate:3-methyl-2-oxobutanoate (EC 2.1.2.11), no gene assigned.
- ATP + Pantetheine → ADP + Phosphopantetheine in the cytosol. ATP:pantothenate 4'-phosphotransferase (EC 2.7.1.33, 2.7.1.34), no gene assigned.
- ATP + Phosphopantetheine ⇌ PPi + Dephospho-CoA in the cytosol. ATP:pantetheine-4'-phosphate adenylyltransferase (EC 2.7.7.3), no gene assigned.
- ATP + Dephospho-CoA → ADP + CoA in the cytosol. ATP:dephospho-CoA 3'-phosphotransferase (EC 2.7.1.24), no gene assigned.
- ATP + N-Pantothenoylcysteine ⇌ ADP + (R)-4'-Phosphopantothenoyl-L-cysteine in the cytosol. ATP:pantothenate 4'-phosphotransferase (EC 2.7.1.33), no gene assigned.
- H+ + (R)-4'-Phosphopantothenoyl-L-cysteine → CO2 + Phosphopantetheine in the cytosol. N-[(R)-4'-Phosphopantothenoyl]-L-cysteine carboxy-lyase (EC 4.1.1.36), no gene assigned.
- CoA + apo-ACP → Adenosine 3-5-bisphosphate + ACP in the cytosol. CoA:apo-[acyl-carrier-protein] pantetheinephosphotransferase (EC 2.7.8.7), no gene assigned.
- ATP + PAN → ADP + 4-phosphopantothenate in the cytosol. ATP:pantothenate 4'-phosphotransferase (EC 2.7.1.33), no gene assigned.
- CTP + L-Cysteine + 4-phosphopantothenate → PPi + CMP + (R)-4'-Phosphopantothenoyl-L-cysteine in the cytosol. phosphopantothenate-cysteine ligase (EC 6.3.2.5), no gene assigned.